AMP biosynthesis via salvage pathway in Plasmopara halstedii

Class: Purine metabolism. Proteins placed by automatic annotation (unreviewed entries).

Sub-pathway: AMP from adenosine
Step 1 of 1: adenosine kinase (EC 2.7.1.20). Genes: A0A0P1AJG3
  adenosine + ATP = AMP + ADP + H(+) [RHEA:20824]
